A KEGG organism pathway
Organism: Pseudomonas monteilii SB3078 (Prokaryotes > Bacteria > other Gammaproteobacteria > Pseudomonas)
The steps and any description are KEGG's general ones. This genome's genes are matched to them by orthology.

[Reaction sequence 1]
1) Phosphatidate => CDP-diacylglycerol. CTP + Phosphatidate <=> Diphosphate + CDP-diacylglycerol (R01799, EC 2.7.7.41). Catalysed by phosphatidate cytidylyltransferase: X969_04130, X969_22175.
2) CDP-diacylglycerol => Phosphatidylserine. CDP-diacylglycerol + L-Serine <=> CMP + Phosphatidylserine (R01800, EC 2.7.8.8). Catalysed by CDP-diacylglycerol---serine O-phosphatidyltransferase: X969_15245; CDP-diacylglycerol---serine O-phosphatidyltransferase: X969_02160, X969_22290.
3) Phosphatidylserine => Phosphatidylethanolamine. Phosphatidylserine <=> Phosphatidylethanolamine + CO2 (R02055, EC 4.1.1.65). Catalysed by phosphatidylserine decarboxylase: X969_23465.

[Further reactions]
- 1,2-Diacyl-sn-glycerol => Phosphatidate. ATP + 1,2-Diacyl-sn-glycerol <=> ADP + Phosphatidate (R02240, EC 2.7.1.107). Catalysed by diacylglycerol kinase (ATP): X969_04315.
- sn-Glycero-3-phosphocholine => sn-Glycerol 3-phosphate + Choline. sn-Glycero-3-phosphocholine + H2O <=> Choline + sn-Glycerol 3-phosphate (R01030, EC 3.1.4.46). Catalysed by glycerophosphoryl diester phosphodiesterase: X969_06655.
- sn-Glycerol 3-phosphate <=> Glycerone phosphate. sn-Glycerol 3-phosphate + NAD+ <=> Glycerone phosphate + NADH + H+ (R00842, EC 1.1.1.94). Catalysed by glycerol-3-phosphate dehydrogenase (NAD(P)+): X969_17070.
- 1-Acyl-sn-glycerol 3-phosphate => Phosphatidate. Phosphatidate + CoA <=> 1-Acyl-sn-glycerol 3-phosphate + Acyl-CoA (R02241, EC 2.3.1.51). Catalysed by 1-acyl-sn-glycerol-3-phosphate acyltransferase: X969_26340, X969_05375.
- sn-Glycerol 3-phosphate <=> Glycerone phosphate. sn-Glycerol 3-phosphate + NADP+ <=> Glycerone phosphate + NADPH + H+ (R00844, EC 1.1.1.94). Catalysed by glycerol-3-phosphate dehydrogenase (NAD(P)+): X969_17070.
- sn-Glycerol 3-phosphate <=> Glycerone phosphate. sn-Glycerol 3-phosphate + FAD <=> Glycerone phosphate + FADH2 (R00848, EC 1.1.5.3). Catalysed by glycerol-3-phosphate dehydrogenase: glpD (X969_20580).
- sn-Glycerol 3-phosphate => 1-Acyl-sn-glycerol 3-phosphate. sn-Glycerol 3-phosphate + Acyl-CoA <=> 1-Acyl-sn-glycerol 3-phosphate + CoA (R00851, EC 2.3.1.15). Catalysed by glycerol-3-phosphate O-acyltransferase: X969_04030.
- sn-Glycerol 3-phosphate => 1-Acyl-sn-glycerol 3-phosphate. Acyl phosphate + sn-Glycerol 3-phosphate <=> 1-Acyl-sn-glycerol 3-phosphate + Orthophosphate (R12241, EC 2.3.1.275). Catalysed by acyl phosphate:glycerol-3-phosphate acyltransferase: X969_00320.
- Ethanolamine <=> Acetaldehyde. Ethanolamine <=> Acetaldehyde + Ammonia (R00749, EC 4.3.1.7). Catalysed by ethanolamine ammonia-lyase large subunit: X969_01140; ethanolamine ammonia-lyase small subunit: X969_01135.
- sn-Glycero-3-phosphoethanolamine => Ethanolamine + sn-Glycerol 3-phosphate. sn-Glycero-3-phosphoethanolamine + H2O <=> Ethanolamine + sn-Glycerol 3-phosphate (R01470, EC 3.1.4.46). Catalysed by glycerophosphoryl diester phosphodiesterase: X969_06655.
- CDP-diacylglycerol => Phosphatidylglycerophosphate. CDP-diacylglycerol + sn-Glycerol 3-phosphate <=> CMP + Phosphatidylglycerophosphate (R01801, EC 2.7.8.5). Catalysed by CDP-diacylglycerol---glycerol-3-phosphate 3-phosphatidyltransferase: X969_16705.
- Phosphatidylglycerophosphate => Phosphatidylglycerol. Phosphatidylglycerophosphate + H2O <=> Phosphatidylglycerol + Orthophosphate (R02029, EC 3.1.3.27). Catalysed by phosphatidylglycerophosphatase A: X969_01030.
- Phosphatidylglycerol => Cardiolipin. 2 Phosphatidylglycerol <=> Cardiolipin + Glycerol (R07390, EC 2.7.8.-). Catalysed by cardiolipin synthase A/B: X969_25775, X969_12890.
- Phosphatidylglycerol => Cardiolipin. Phosphatidylglycerol + Phosphatidylethanolamine <=> Cardiolipin + Ethanolamine (R11062, EC 2.7.8.-). Catalysed by cardiolipin synthase C: X969_25340.

Name of this pathway: Glycerophospholipid metabolism - Pseudomonas monteilii SB3078
KEGG pathway pmon00564
Class: Metabolism > Lipid metabolism

[Modules complete in this genome]
- Phosphatidylethanolamine (PE) biosynthesis, PA => PS => PE (M00093)
